# Cell cycle organisation > organelle division > mitochondrion and peroxisome division > peroxisomal fission factor (PEX11)

Organism: Helianthus annuus
Source: MapMan bin assignment (PLAZA 5.0)

Genes assigned to this bin (9):
HanXRQChr04g0121831, HanXRQChr06g0169571, HanXRQChr07g0205741, HanXRQChr09g0243971, HanXRQChr09g0268521, HanXRQChr14g0461331, HanXRQChr16g0508571, HanXRQChr17g0557411, HanXRQChr17g0568331

Identifier: 13.6.2.5
Parent bin: Cell cycle organisation > organelle division > mitochondrion and peroxisome division
